Pathway: Tryptophan metabolism - Cyanobacterium endosymbiont of Rhopalodia gibberula
KEGG pathway cer00380
Organism: Cyanobacterium endosymbiont of Rhopalodia gibberula (Prokaryotes > Bacteria > Cyanobacteriota > unclassified Cyanobacteria)
The steps and any description are KEGG's general ones. This genome's genes are matched to them by orthology.
Class: Metabolism > Amino acid metabolism

Reactions:
  (Indol-3-yl)acetamide => Indole-3-acetate. (Indol-3-yl)acetamide + H2O <=> Indole-3-acetate + Ammonia (R03096, EC 3.5.1.4). Catalysed by amidase: RGRSB_0151.
  2-Oxoadipate => Glutaryl-CoA. 2-Oxoadipate + CoA + NAD+ <=> Glutaryl-CoA + CO2 + NADH + H+ (R01933, EC 1.2.1.-). Catalysed by dihydrolipoyl dehydrogenase: lpdA (RGRSB_0376).
